Viral life cycle - HIV-1 - Nicotiana tabacum (common tobacco)
KEGG pathway nta03250
Organism: Nicotiana tabacum (common tobacco) (Eukaryotes > Plants > Eudicots > Nightshade family)
Genes are placed on KEGG's reference pathway by orthology. The organism may not use every step.
Class: Genetic Information Processing > Information processing in viruses

## Interactions and regulation (reference wiring, genes placed by orthology)
- Ran-B2 group (Ran-B2, Ran-B1, Ran-A2, Ran-A1) binds 107766762 [XPO1] group (107766762 [XPO1], 107783596 [XPO1], 107805347 [XPO1], 107816191 [XPO1]).

## Genes
- Ntp300 (107766167): histone acetyltransferase HAC1-like [K04498; EC 2.3.1.48]
- 107766476: probable histone acetyltransferase HAC-like 1 [K04498; EC 2.3.1.48]
- 107785401: probable histone acetyltransferase HAC-like 1 [K04498; EC 2.3.1.48]
- 107795458: histone acetyltransferase HAC1-like [K04498; EC 2.3.1.48]
- 107832138: histone acetyltransferase HAC1-like [K04498; EC 2.3.1.48]
- 107787386: histone acetyltransferase GCN5-like [K06062; EC 2.3.1.48]
- 107794298: histone acetyltransferase GCN5-like isoform X1 [K06062; EC 2.3.1.48]
- Ran-B2 (107765348): GTP-binding nuclear protein Ran-B1 [K07936]
- Ran-B1 (107779563): GTP-binding nuclear protein Ran-B1 [K07936]
- Ran-A2 (107787005): GTP-binding nuclear protein Ran-A1-like [K07936]
- Ran-A1 (107829920): GTP-binding nuclear protein Ran-A1 [K07936]
- 107766359: peptidyl-prolyl cis-trans isomerase Pin1-like [K09578; EC 5.2.1.8]
- 107769297: peptidyl-prolyl cis-trans isomerase Pin1-like [K09578; EC 5.2.1.8]
- 107782152: peptidyl-prolyl cis-trans isomerase Pin1 [K09578; EC 5.2.1.8]
- 107817709: peptidyl-prolyl cis-trans isomerase Pin1-like [K09578; EC 5.2.1.8]
- 107765782: chromatin structure-remodeling complex protein BSH [K11648]
- 107766183: chromatin structure-remodeling complex protein BSH-like [K11648]
- 107767728: protein ELC-like [K12183]
- 107786494: protein ELC-like [K12183]
- 107788448: protein ELC-like [K12183]
- 107791870: protein ELC-like [K12183]
- 107826539: protein ELC-like [K12183]
- 107828341: protein ELC-like [K12183]
- 107781048: vacuolar protein sorting-associated protein 32 homolog 2-like [K12194]
- 107789817: vacuolar protein sorting-associated protein 32 homolog 2-like [K12194]
- 107821113: vacuolar protein sorting-associated protein 32 homolog 2-like [K12194]
- 107822330: vacuolar protein sorting-associated protein 32 homolog 2-like [K12194]
- 107825651: vacuolar protein sorting-associated protein 32 homolog 2-like [K12194]
- 107826114: vacuolar protein sorting-associated protein 32 homolog 2-like [K12194]
- 107828441: vacuolar protein sorting-associated protein 32 homolog 2-like [K12194]
- 107830925: vacuolar protein sorting-associated protein 32 homolog 2 [K12194]
- 107758927: vacuolar protein sorting-associated protein 20 homolog 2-like [K12195]
- 107793302: vacuolar protein sorting-associated protein 20 homolog 2-like [K12195]
- 107803456: vacuolar protein sorting-associated protein 20 homolog 2-like [K12195]
- 107818109: vacuolar protein sorting-associated protein 20 homolog 2-like [K12195]
- 107759416: protein SUPPRESSOR OF K(+) TRANSPORT GROWTH DEFECT 1-like [K12196]
- 107779175: protein SUPPRESSOR OF K(+) TRANSPORT GROWTH DEFECT 1 [K12196]
- 107787926: protein SUPPRESSOR OF K(+) TRANSPORT GROWTH DEFECT 1-like [K12196]
- 107789501: protein SUPPRESSOR OF K(+) TRANSPORT GROWTH DEFECT 1 [K12196]
- 107796088: protein SUPPRESSOR OF K(+) TRANSPORT GROWTH DEFECT 1 [K12196]
- 107815059: protein SUPPRESSOR OF K(+) TRANSPORT GROWTH DEFECT 1 [K12196]
- 107832775: protein SUPPRESSOR OF K(+) TRANSPORT GROWTH DEFECT 1 [K12196]
- HMA9 (107770763): ALG-2 interacting protein X-like [K12200]
- 107771400: ALG-2 interacting protein X-like [K12200]
- 107780029: programmed cell death 6-interacting protein-like [K12200]
- 107826739: ALG-2 interacting protein X-like [K12200]
- 107766762: protein EXPORTIN 1A [K14290]
- 107783596: protein EXPORTIN 1A-like [K14290]
- 107805347: protein EXPORTIN 1A-like [K14290]
- 107816191: protein EXPORTIN 1A-like [K14290]
- 107760371: transcription elongation factor SPT4 homolog 2 isoform X1 [K15171]
- 107773283: transcription elongation factor SPT4 homolog 2 [K15171]
- 107811012: transcription elongation factor SPT4 homolog 2-like [K15171]
- 107759904: putative transcription elongation factor SPT5 homolog 1 [K15172]
- 107766538: putative transcription elongation factor SPT5 homolog 2 [K15172]
- 107770981: putative transcription elongation factor SPT5 homolog 1 [K15172]
- 107774556: putative transcription elongation factor SPT5 homolog 1 [K15172]
- 107794764: putative transcription elongation factor SPT5 homolog 1 [K15172]
- 107764485: cyclin-T1-3-like isoform X1 [K15188]
- 107766618: cyclin-T1-3 [K15188]
- 107783979: putative cyclin-T1-1 [K15188]
- 107785184: cyclin-T1-3-like [K15188]
- 107793899: cyclin-T1-3 isoform X1 [K15188]
- 107796000: putative cyclin-T1-1 [K15188]
- 107762822: uncharacterized protein LOC107762822 isoform X1 [K22544; EC 3.1.5.-]
- 107766366: uncharacterized protein LOC107766366 isoform X1 [K22544; EC 3.1.5.-]
- 107774595: LOW QUALITY PROTEIN: uncharacterized protein LOC107774595 [K22544; EC 3.1.5.-]
- 107786805: uncharacterized protein LOC107786805 [K22544; EC 3.1.5.-]
- 107827289: uncharacterized protein LOC107827289 isoform X1 [K22544; EC 3.1.5.-]
